Chorismate biosynthesis in Jannaschia pohangensis

Class: Metabolic intermediate biosynthesis. Proteins placed by automatic annotation (unreviewed entries).

Sub-pathway: chorismate from D-erythrose 4-phosphate and phosphoenolpyruvate
Step 2 of 7: 3-dehydroquinate synthase (EC 4.2.3.4). Genes: aroB (SAMN04488095_0616, A0A1I3HIV3)
  7-phospho-2-dehydro-3-deoxy-D-arabino-heptonate = 3-dehydroquinate + phosphate [RHEA:21968]
Step 3 of 7: 3-dehydroquinate dehydratase (EC 4.2.1.10). Genes: aroQ (SAMN04488095_0983, A0A1I3IIB5)
  3-dehydroquinate = 3-dehydroshikimate + H2O [RHEA:21096]
Step 4 of 7: shikimate dehydrogenase (NADP(+)) (EC 1.1.1.25). Genes: SAMN04488095_3156 (A0A1I3SI73), aroE (SAMN04488095_3413, A0A1I3TDZ5)
  shikimate + NADP(+) = 3-dehydroshikimate + NADPH + H(+) [RHEA:17737]
Step 5 of 7: shikimate kinase (EC 2.7.1.71). Genes: aroK (SAMN04488095_0617, A0A1I3HIY3)
  shikimate + ATP = 3-phosphoshikimate + ADP + H(+) [RHEA:13121]
Step 6 of 7: 3-phosphoshikimate 1-carboxyvinyltransferase (EC 2.5.1.19). Genes: aroA (SAMN04488095_1402, A0A1I3JQY6)
  3-phosphoshikimate + phosphoenolpyruvate = 5-O-(1-carboxyvinyl)-3-phosphoshikimate + phosphate [RHEA:21256]
Step 7 of 7: chorismate synthase (EC 4.2.3.5). Genes: aroC (SAMN04488095_3434, A0A1I3TKH7)
  5-O-(1-carboxyvinyl)-3-phosphoshikimate = chorismate + phosphate [RHEA:21020]
